MapMan bin: Phytohormone action > ethylene > biosynthesis > regulatory substrate adaptor of CUL3-BTB E3 ubiquitin ligase (ETO)
Species: Tarenaya hassleriana
Database: MapMan bin assignment (PLAZA 5.0)
Identifier: 11.5.1.3
Parent bin: Phytohormone action > ethylene > biosynthesis

Genes assigned to this bin (4):
- THA.LOC104806614
- THA.LOC104810697
- THA.LOC104823373
- THA.LOC104825987
